L-valine biosynthesis in Ruthenibacterium lactatiformans

Class: Amino-acid biosynthesis. Proteins placed by automatic annotation (unreviewed entries).

Sub-pathway: L-valine from pyruvate
Step 1 of 4: acetolactate synthase (EC 2.2.1.6). Genes: TQ39_00935 (A0A0D8J376), TQ39_00940 (A0A0D8J4G2)
  2 pyruvate + H(+) = (2S)-2-acetolactate + CO2 [RHEA:25249]
Step 2 of 4: ketol-acid reductoisomerase (NADP(+)) (EC 1.1.1.86); ketol-acid reductoisomerase [NAD(P)(+)] (EC 1.1.1.383). Genes: ilvC (TQ39_00930, A0A0D8J3T3)
  (2R)-2,3-dihydroxy-3-methylbutanoate + NADP(+) = (2S)-2-acetolactate + NADPH + H(+) [RHEA:22068]
  (2R,3R)-2,3-dihydroxy-3-methylpentanoate + NADP(+) = (S)-2-ethyl-2-hydroxy-3-oxobutanoate + NADPH + H(+) [RHEA:13493]
Step 3 of 4: dihydroxy-acid dehydratase (EC 4.2.1.9). Genes: ilvD (TQ39_09380, A0A0D8IZ58)
  (2R,3R)-2,3-dihydroxy-3-methylpentanoate = (S)-3-methyl-2-oxopentanoate + H2O [RHEA:27694]
  (2R)-2,3-dihydroxy-3-methylbutanoate = 3-methyl-2-oxobutanoate + H2O [RHEA:24809]
Step 4 of 4: branched-chain-amino-acid transaminase (EC 2.6.1.42). Genes: TQ39_08040 (A0A0D8IZH7)
  L-leucine + 2-oxoglutarate = 4-methyl-2-oxopentanoate + L-glutamate [RHEA:18321]
  L-valine + 2-oxoglutarate = 3-methyl-2-oxobutanoate + L-glutamate [RHEA:24813]
  L-isoleucine + 2-oxoglutarate = (S)-3-methyl-2-oxopentanoate + L-glutamate [RHEA:24801]
